Organism: Deinococcus radiodurans R1 = ATCC 13939 = DSM 20539. Proteins placed by automatic annotation (unreviewed entries).

Other members. Genes: DR_1451 (Q9RUD6)

Pathway: L-methionine biosynthesis via salvage pathway (amino-acid biosynthesis) in Deinococcus radiodurans R1 = ATCC 13939 = DSM 20539.
